(R)-mevalonate degradation in Lentilactobacillus kefiri

Class: Metabolic intermediate metabolism. Proteins placed by automatic annotation (unreviewed entries).

Sub-pathway: (S)-3-hydroxy-3-methylglutaryl-CoA from (R)-mevalonate
Step 1 of 1: hydroxymethylglutaryl-CoA reductase (EC 1.1.1.88). Genes: LKE01_12110 (A0A511DU79)
  (R)-mevalonate + 2 NAD(+) + CoA = (3S)-3-hydroxy-3-methylglutaryl-CoA + 2 NADH + 2 H(+) [RHEA:14833]
